AGORA2 Pediococcus pentosaceus IE 3: Butanoate metabolism
Organism: Pediococcus pentosaceus IE 3
4 reactions and 7 genes.
Reactions are grouped by the subsystem they have in other AGORA2 strains.

1. acetolactate decarboxylase (ACLDC), EC 4.1.1.5
   (S)-2-Acetolactate + H+ -> (R)-Acetoin + CO2  (cytoplasm)
   Genes: PCPN_RS00845 or WP_002832849.1

2. acetoin dehydrogenase complex (ACTNDH), EC 2.3.1.190
   (R)-Acetoin + CoA + NAD+ <-> Acetaldehyde + Acetyl-CoA + H+ + NADH  (cytoplasm)
   Genes: PCPN_RS07050 and PCPN_RS07045 and PCPN_RS07040 and PCPN_RS07055

3. succinate-semialdehyde dehydrogenase (NAD), reversible (SSALxr), EC 1.2.1.16, 1.2.1.24
   H2O + NAD+ + Succinic semialdehyde <-> 2 H+ + NADH + Succinate  (cytoplasm)
   Genes: PCPN_RS05635

4. succinate-semialdehyde dehydrogenase (NADP), reversible (SSALyr), EC 1.2.1.16
   H2O + NADP+ + Succinic semialdehyde <-> 2 H+ + NADPH + Succinate  (cytoplasm)
   Genes: PCPN_RS05635

Genes: PCPN_RS00845, WP_002832849.1, PCPN_RS07050, PCPN_RS07045, PCPN_RS07040, PCPN_RS07055, PCPN_RS05635